Adenosylcobalamin biosynthesis in Dermacoccus nishinomiyaensis

Class: Cofactor biosynthesis. Proteins placed by automatic annotation (unreviewed entries).

Sub-pathway: adenosylcobalamin from cob(II)yrinate a,c-diamide
Step 2 of 7: corrinoid adenosyltransferase (EC 2.5.1.17). Genes: HX89_04870 (A0A075JF24)
  2 cob(II)alamin + reduced [electron-transfer flavoprotein] + 2 ATP = 2 adenosylcob(III)alamin + 2 triphosphate + oxidized [electron-transfer flavoprotein] + 3 H(+) [RHEA:28671]
  2 cob(II)yrinate a,c diamide + reduced [electron-transfer flavoprotein] + 2 ATP = 2 adenosylcob(III)yrinate a,c-diamide + 2 triphosphate + oxidized [electron-transfer flavoprotein] + 3 H(+) [RHEA:11528]
Step 5 of 7: adenosylcobinamide-phosphate guanylyltransferase (EC 2.7.7.62); adenosylcobinamide kinase (EC 2.7.1.156). Genes: HX89_07965 (A0A075JG66)
  adenosylcob(III)inamide phosphate + GTP + H(+) = adenosylcob(III)inamide-GDP + diphosphate [RHEA:22712]
  adenosylcob(III)inamide + GTP = adenosylcob(III)inamide phosphate + GDP + H(+) [RHEA:15765]
  adenosylcob(III)inamide + ATP = adenosylcob(III)inamide phosphate + ADP + H(+) [RHEA:15769]
Step 7 of 7: adenosylcobinamide-GDP ribazoletransferase (EC 2.7.8.26). Genes: cobS (HX89_07960, A0A075JLE7)
  alpha-ribazole 5'-phosphate + adenosylcob(III)inamide-GDP = adenosylcob(III)alamin 5'-phosphate + GMP + H(+) [RHEA:23560]
  alpha-ribazole + adenosylcob(III)inamide-GDP = adenosylcob(III)alamin + GMP + H(+) [RHEA:16049]

Not placed at a step:
Other members. Genes: HX89_07975 (A0A075JF76), cobQ (HX89_07880, A0A075JG55), cobH (HX89_07910, A0A075JG58), HX89_07935 (A0A075JG60), HX89_07915 (A0A075JGF6), cobD (HX89_07970, A0A075JGG6), cbiN (HX89_13180, A0A075JK59), HX89_07930 (A0A075JLE0), cbiM (HX89_13185, A0A075JNL8)
